Organism: Prasinoderma coloniale
Source: MapMan bin assignment (PLAZA 5.0)

Genes assigned to this bin (1):
- PRCOL_00001755

MapMan bin: Cell cycle organisation > organelle division > plastid division > thylakoid integrity regulatory factor (FZL)
Identifier: 13.6.1.7
Parent bin: Cell cycle organisation > organelle division > plastid division
